Cysteine and methionine metabolism - Ruminococcus bicirculans (ex Wegman et al. 2014)
KEGG pathway rus00270
Organism: Ruminococcus bicirculans (ex Wegman et al. 2014) (Prokaryotes > Bacteria > Clostridia > Ruminococcus)
Genes are placed on KEGG's reference pathway by orthology. The organism may not use every step.
Only part of this genome's gene assignments is listed here.
Class: Metabolism > Amino acid metabolism

[Cysteine biosynthesis, serine => cysteine (module M00021, complete in this genome)]
Step 1: L-Serine <=> O-Acetyl-L-serine. L-Serine + Acetyl-CoA <=> O-Acetyl-L-serine + CoA (R00586, EC 2.3.1.30). Catalysed by serine O-acetyltransferase: cysE (RBI_II00120).
Step 2: O-Acetyl-L-serine + Hydrogen sulfide => L-Cysteine. O-Acetyl-L-serine + Hydrogen sulfide <=> L-Cysteine + Acetate (R00897, EC 2.5.1.47). Catalysed by cysteine synthase: cysK (RBI_I00675).

[Methionine biosynthesis, aspartate => homoserine => methionine (module M00017, partly present)]
Step 1: L-Aspartate => 4-Phospho-L-aspartate. ATP + L-Aspartate <=> ADP + 4-Phospho-L-aspartate (R00480, EC 2.7.2.4). Catalysed by aspartate kinase: lysC (RBI_I00798).
Step 2: 4-Phospho-L-aspartate => L-Aspartate 4-semialdehyde. L-Aspartate 4-semialdehyde + Orthophosphate + NADP+ <=> 4-Phospho-L-aspartate + NADPH + H+ (R02291, EC 1.2.1.11). Catalysed by aspartate-semialdehyde dehydrogenase: asd (RBI_II00229).
Step 3: L-Aspartate 4-semialdehyde <=> L-Homoserine. L-Homoserine + NAD+ <=> L-Aspartate 4-semialdehyde + NADH + H+ (R01773, EC 1.1.1.3). Catalysed by homoserine dehydrogenase: hom (RBI_I01988). Alternatively: L-Homoserine + NADP+ <=> L-Aspartate 4-semialdehyde + NADPH + H+ (R01775, EC 1.1.1.3). Catalysed by homoserine dehydrogenase: hom.
Step 4: L-Homoserine <=> O-Succinyl-L-homoserine. Succinyl-CoA + L-Homoserine <=> CoA + O-Succinyl-L-homoserine (R01777, EC 2.3.1.46). Catalysed by homoserine O-succinyltransferase/O-acetyltransferase: metA (RBI_I01121).
Step 5: O-Succinyl-L-homoserine => L-Cystathionine. Reaction R03260.
Step 6: From the product of step 3: L-Homoserine => O-Phospho-L-homoserine. ATP + L-Homoserine <=> ADP + O-Phospho-L-homoserine (R01771, EC 2.7.1.39). Catalysed by homoserine kinase: thrB (RBI_I01991).
Step 7: O-Phospho-L-homoserine => L-Cystathionine. Reaction R13363.
Step 8: L-Cystathionine => L-Homocysteine. Reaction R01286.
Step 9: L-Homocysteine => L-Methionine. 5-Methyltetrahydrofolate + L-Homocysteine <=> Tetrahydrofolate + L-Methionine (R00946, EC 2.1.1.13). Catalysed by 5-methyltetrahydrofolate--homocysteine methyltransferase: metH (RBI_I01351). Alternatively: 5-Methyltetrahydropteroyltri-L-glutamate + L-Homocysteine <=> Tetrahydropteroyltri-L-glutamate + L-Methionine (R04405, EC 2.1.1.14). Catalysed by 5-methyltetrahydropteroyltriglutamate--homocysteine methyltransferase: metE (RBI_I00713).

[Methionine degradation (module M00035, partly present)]
Step 1: L-Methionine => S-Adenosyl-L-methionine. Orthophosphate + Diphosphate + S-Adenosyl-L-methionine <=> ATP + L-Methionine + H2O (R00177, EC 2.5.1.6). Catalysed by S-adenosylmethionine synthetase: metK (RBI_I01382).
Step 2: S-Adenosyl-L-methionine => S-Adenosyl-L-homocysteine. S-Adenosyl-L-methionine + DNA cytosine <=> S-Adenosyl-L-homocysteine + 5-Methylcytosine in DNA (R04858, EC 2.1.1.37). Catalysed by DNA (cytosine-5)-methyltransferase 1: RBI_I00268, RBI_I01241, dcm1 (RBI_I01504), dcm2 (RBI_II00604).
Step 3: S-Adenosyl-L-homocysteine => L-Homocysteine. S-Adenosyl-L-homocysteine + H2O <=> Adenosine + L-Homocysteine (R00192, EC 3.13.2.1). Catalysed by adenosylhomocysteinase: ahcY (RBI_II00176).
Step 4: L-Serine + L-Homocysteine => L-Cystathionine. Reaction R01290.

[Further reactions]
S-Adenosyl-L-methionine => S-Adenosylmethioninamine. S-Adenosyl-L-methionine + H+ <=> S-Adenosylmethioninamine + CO2 (R00178, EC 4.1.1.50). Catalysed by S-adenosylmethionine decarboxylase: speD (RBI_I01170).
S-Adenosylmethioninamine => 5'-Methylthioadenosine. S-Adenosylmethioninamine + Putrescine <=> 5'-Methylthioadenosine + Spermidine (R01920, EC 2.5.1.16). Catalysed by spermidine synthase: speE (RBI_I01172).
Methanethiol => L-Methionine. O-Acetyl-L-homoserine + Methanethiol <=> L-Methionine + Acetate (R00651, EC 2.5.1.49). Catalysed by O-acetylhomoserine (thiol)-lyase: metY (RBI_I00452), RBI_I01615, RBI_I01810.
5'-Methylthioadenosine => 5'-S-Methyl-5'-thioinosine. 5'-Methylthioadenosine + H2O <=> 5'-S-Methyl-5'-thioinosine + Ammonia (R09660, EC 3.5.4.31). Catalysed by 5-methylthioadenosine/S-adenosylhomocysteine deaminase: RBI_I00050.
S-Inosyl-L-homocysteine => S-Adenosyl-L-homocysteine. S-Adenosyl-L-homocysteine + H2O <=> S-Inosyl-L-homocysteine + Ammonia (R00193, EC 3.5.4.28). Catalysed by 5-methylthioadenosine/S-adenosylhomocysteine deaminase: RBI_I00050.
L-Homoserine => O-Acetyl-L-homoserine. Acetyl-CoA + L-Homoserine <=> CoA + O-Acetyl-L-homoserine (R01776, EC 2.3.1.31). Catalysed by homoserine O-succinyltransferase/O-acetyltransferase: metA.
O-Acetyl-L-homoserine => L-Homocysteine. O-Acetyl-L-homoserine + Hydrogen sulfide <=> L-Homocysteine + Acetate (R01287, EC 2.5.1.49). Catalysed by O-acetylhomoserine (thiol)-lyase: metY, RBI_I01615, RBI_I01810.
O-Acetyl-L-homoserine => L-Homocysteine. O-Acetyl-L-homoserine + Thiosulfate + Thioredoxin + H+ <=> L-Homocysteine + Sulfite + Thioredoxin disulfide + Acetate (R02026). Catalysed by O-acetylhomoserine (thiol)-lyase: metY, RBI_I01615, RBI_I01810.
2-Oxobutanoate <=> (S)-2-Aminobutanoate. (S)-2-Aminobutanoate + 2-Oxoglutarate <=> 2-Oxobutanoate + L-Glutamate (R10991, EC 2.6.1.42). Catalysed by branched-chain amino acid aminotransferase: ilvE (RBI_I01462).
O-Phospho-L-serine <=> 3-Phosphonooxypyruvate. O-Phospho-L-serine + 2-Oxoglutarate <=> 3-Phosphonooxypyruvate + L-Glutamate (R04173, EC 2.6.1.52). Catalysed by phosphoserine aminotransferase: serC (RBI_I01731).
3-Phosphonooxypyruvate <=> 3-Phospho-D-glycerate. 3-Phospho-D-glycerate + NAD+ <=> 3-Phosphonooxypyruvate + NADH + H+ (R01513, EC 1.1.1.95). Catalysed by D-3-phosphoglycerate dehydrogenase / 2-oxoglutarate reductase: serA (RBI_I01730).
O-Phospho-L-serine => L-Cysteine. O-Phospho-L-serine + Hydrogen sulfide <=> L-Cysteine + Orthophosphate (R07274, EC 2.5.1.47). Catalysed by cysteine synthase: cysK.

[Modules complete in this genome]
Cysteine biosynthesis, serine => cysteine (M00021)
